A KEGG organism pathway
Organism: Plecotus auritus (brown big-eared bat)
Genes are placed on KEGG's reference pathway by orthology. The organism may not use every step.
Only part of this genome's gene assignments is listed here.

Reactions
Dopamine => 3,4-Dihydroxyphenylacetaldehyde. Dopamine + H2O + Oxygen <=> 3,4-Dihydroxyphenylacetaldehyde + Ammonia + Hydrogen peroxide (R04300, EC 1.4.3.21). Catalysed by primary-amine oxidase: AOC2 (308253076), AC0HY7_020998 (308254165), AC0HY7_021058 (308254225).
L-Tyrosine => 3-(4-Hydroxyphenyl)pyruvate. L-Tyrosine + 2-Oxoglutarate <=> 3-(4-Hydroxyphenyl)pyruvate + L-Glutamate (R00734, EC 2.6.1.1, 2.6.1.5). Catalysed by tyrosine aminotransferase: TAT (308235000); aspartate aminotransferase, mitochondrial: GOT2 (308236314).

This pathway is Isoquinoline alkaloid biosynthesis - Plecotus auritus (brown big-eared bat).
KEGG pathway pots00950
Class: Metabolism > Biosynthesis of other secondary metabolites
